Cell death signalling via NRAGE, NRIF and NADE

Organism: Bos taurus
Source: Reactome R-BTA-204998; GO: apoptotic signaling pathway (GO:0097190)

Inferred computationally, by protein orthology, from the curated human pathway; names of forms and residue numbers follow that pathway's proteins.

Evidence (PubMed): 12787561

Part of: p75 NTR receptor-mediated signalling
Child pathways:
- NADE modulates death signalling
- NRAGE signals death through JNK
- NRIF signals cell death from the nucleus

Genes (sub-pathways included) (23): A0A3Q1M6A8, A0A3Q1MIB8, A0A3Q1NJ55, A0A3Q1NKE0, APH1A, APH1B, BAD, BEX3, CASP3, MAPK8, NCSTN, NGF, NGFR, PSEN1, PSEN2, PSENEN, RPS27A, SQSTM1, TRAF6, UBA52, UBB, UBC, YWHAE